L-proline biosynthesis in Jaminaea rosea

Class: Amino-acid biosynthesis. Proteins placed by automatic annotation (unreviewed entries).

Sub-pathway: L-glutamate 5-semialdehyde from L-glutamate
Step 2 of 2: glutamate-5-semialdehyde dehydrogenase (EC 1.2.1.41). Genes: BDZ90DRAFT_16653 (A0A316UZ11)
  L-glutamate 5-semialdehyde + phosphate + NADP(+) = L-glutamyl 5-phosphate + NADPH + H(+) [RHEA:19541]

Sub-pathway: L-glutamate 5-semialdehyde from L-ornithine
Step 1 of 1: ornithine aminotransferase (EC 2.6.1.13). Genes: BDZ90DRAFT_229017 (A0A316UXE5)
  a 2-oxocarboxylate + L-ornithine = L-glutamate 5-semialdehyde + an L-alpha-amino acid [RHEA:13877]

Sub-pathway: L-proline from L-glutamate 5-semialdehyde
Step 1 of 1: pyrroline-5-carboxylate reductase (EC 1.5.1.2). Genes: BDZ90DRAFT_231952 (A0A316UW95)
  L-proline + NADP(+) = (S)-1-pyrroline-5-carboxylate + NADPH + 2 H(+) [RHEA:14109]
